Organism: Sapientia aquatica. Proteins placed by automatic annotation (unreviewed entries).

Sub-pathway: FAD from FMN
Step 1 of 1: FAD synthase (EC 2.7.7.2); riboflavin kinase (EC 2.7.1.26). Genes: E2I14_05910 (A0A4R5W4J3)
  FMN + ATP + H(+) = FAD + diphosphate [RHEA:17237]
  riboflavin + ATP = FMN + ADP + H(+) [RHEA:14357]

Pathway: FAD biosynthesis (cofactor biosynthesis) in Sapientia aquatica.
